Organism: Arabidopsis thaliana
Source: MapMan bin assignment (MapMan store resource 532)

Genes assigned to this bin (1):
- AT1G28120 (ubiquitin thioesterase otubain-like protein)

MapMan bin: Protein homeostasis > ubiquitin-proteasome system > membrane-associated protein degradation > ER-associated protein degradation (ERAD) > substrate processing > deubiquinating protease (OTU1)
Identifier: 19.2.4.2.3.3
Parent bin: Protein homeostasis > ubiquitin-proteasome system > membrane-associated protein degradation > ER-associated protein degradation (ERAD) > substrate processing
